Folate metabolism in Helicobacter macacae MIT 99 5501
Subsystem of AGORA2 Helicobacter macacae MIT 99 5501, a genome-scale metabolic model of Helicobacter macacae MIT 99 5501, version 2.01. It holds 20 reactions and 11 genes.
Reactions are grouped by the subsystem they have in other AGORA2 strains.

1. 4-amino-4-deoxychorismate synthase, EC 2.6.1.85
   chorismate + L-glutamine => 4-amino-4-deoxychorismate + L-glutamate  (cytoplasm)
   Genes: HMPREF2086_RS01940
   MetaNetX MNXR30623

2. 4-aminobenzoate synthase, EC 4.1.3.38
   4-amino-4-deoxychorismate => 4-Aminobenzoate + H+ + Pyruvate  (cytoplasm)
   Genes: HMPREF2086_RS01940
   MetaNetX MNXR467

3. dihydropteroate synthase, EC 2.5.1.15
   2-Amino-4-hydroxy-6-hydroxymethyl-7,8-dihydropteridine + 4-Aminobenzoate => Dihydropteroate + H2O  (cytoplasm)
   Genes: HMPREF2086_RS02520 or HMPREF2086_RS10800
   MetaNetX MNXR1587

4. dihydrofolate synthase, EC 6.3.2.12
   ATP + Dihydropteroate + L-glutamate => ADP + 7,8-Dihydrofolate + H+ + phosphate  (cytoplasm)
   Genes: HMPREF2086_RS02310 and HMPREF2086_RS02310
   MetaNetX MNXR32670

5. dihydrofolate reductase, EC 1.5.1.3
   7,8-Dihydrofolate + NADP+ <=> Folate + NADPH  (cytoplasm)
   Genes: HMPREF2086_RS02520
   MetaNetX MNXR2269

6. Dihydrofolate Reductase, EC 1.5.1.3
   7,8-Dihydrofolate + H+ + NADPH <=> NADP+ + 5,6,7,8-Tetrahydrofolate  (cytoplasm)
   Genes: HMPREF2086_RS02520
   Rhea 15012; KEGG R00939; MetaNetX MNXR97401

7. TetrahydrofolateL-glutamate gamma-ligase (ADP-forming), EC 6.3.2.17
   ATP + L-glutamate + 5,6,7,8-Tetrahydrofolate => ADP + H+ + phosphate + Tetrahydrofolyl-[Glu](2)  (cytoplasm)
   Genes: HMPREF2086_RS02310
   MetaNetX MNXR82872

8. rxn03005
   N2-Formyl-N1-(5-phospho-D-ribosyl)glycinamide + 2 H+ + 5,6,7,8-Tetrahydrofolate <=> N1-(5-Phospho-D-ribosyl)glycinamide + H2O + 5,10-Methenyltetrahydrofolate  (cytoplasm)
   Genes: HMPREF2086_RS04445

9. aminomethyltransferase
   5-formyltetrahydrofolate(2-) + H+ <=> H2O + 5,10-Methenyltetrahydrofolate  (cytoplasm)
   Genes: HMPREF2086_RS05985
   MetaNetX MNXR2272

10. Methenyltetrahydrofolate Cyclohydrolase, EC 3.5.4.9
   H2O + 5,10-Methenyltetrahydrofolate <=> 10-Formyltetrahydrofolate + H+  (cytoplasm)
   Genes: HMPREF2086_RS03045
   Rhea 23703; KEGG R01655; MetaNetX MNXR101748

11. Folylpolyglutamate Synthetase (10Fthf), EC 6.3.2.17
   10-Formyltetrahydrofolate + ATP + 4 L-glutamate => 10-formyltetrahydrofolate-[Glu](5) + ADP + 3 H2O + H+ + phosphate  (cytoplasm)
   Genes: HMPREF2086_RS02310 and HMPREF2086_RS02310
   MetaNetX MNXR81305

12. formyltetrahydrofolate deformylase, EC 3.5.1.10
   10-Formyltetrahydrofolate + H2O => Formate + H+ + 5,6,7,8-Tetrahydrofolate  (cytoplasm)
   Genes: HMPREF2086_RS10985
   MetaNetX MNXR2317

13. Methylenetetrahydrofolate Dehydrogenase (NADP), EC 1.5.1.5
   5,10-Methylenetetrahydrofolate + NADP+ <=> 5,10-Methenyltetrahydrofolate + NADPH  (cytoplasm)
   Genes: HMPREF2086_RS03045
   Rhea 22815; KEGG R01220; MetaNetX MNXR101749

14. dihydropteroate synthase, EC 2.5.1.15
   2-Amino-4-hydroxy-6-hydroxymethyl-7,8-dihydropteridine diphosphate + 4-Aminobenzoate => Dihydropteroate + Diphosphate  (cytoplasm)
   Genes: HMPREF2086_RS02520 or HMPREF2086_RS10800
   MetaNetX MNXR69004

15. 2-amino-4-hydroxy-6-hydroxymethyldihydropteridine diphosphokinase, EC 2.7.6.3
   2-Amino-4-hydroxy-6-hydroxymethyl-7,8-dihydropteridine + ATP => 2-Amino-4-hydroxy-6-hydroxymethyl-7,8-dihydropteridine diphosphate + AMP + H+  (cytoplasm)
   Genes: HMPREF2086_RS10800
   MetaNetX MNXR55638

16. methylenetetrahydrofolate reductase NADPH2, EC 1.5.1.20
   5-Methyltetrahydrofolate + NADP+ <=> 2 H+ + 5,10-Methylenetetrahydrofolate + NADPH  (cytoplasm)
   Genes: HMPREF2086_RS05525
   MetaNetX MNXR3645

17. GTP 7, 8-8, 9-Dihydrolase, EC 3.5.4.16
   GTP + H2O => Formamidopyrimidine nucleoside triphosphate  (cytoplasm)
   Genes: HMPREF2086_RS07460
   MetaNetX MNXR2834

18. Formamidopyrimidine Nucleoside Triphosphate 7, 8-8, 9-Dihydrolase, EC 3.5.4.16
   Formamidopyrimidine nucleoside triphosphate + H2O => 2,5-Diaminopyrimidine nucleoside triphosphate + Formate + H+  (cytoplasm)
   Genes: HMPREF2086_RS07460
   MetaNetX MNXR85297

19. GTP 7, 8-8, 9-Dihydrolase, EC 3.5.4.16
   2,5-Diaminopyrimidine nucleoside triphosphate => 2,5-Diamino-6-(5-triphosphoryl-3,4-trihydroxy-2-oxopentyl)- amino-4-oxopyrimidine  (cytoplasm)
   Genes: HMPREF2086_RS07460 or HMPREF2086_RS11445
   MetaNetX MNXR74388

20. 2-Amino-4-Hydroxy-6- (Erythro-1, 2, 3-Trihydroxypropyl) Dihydropteridine Triphosphate 7, 8-8, 9-Dihydrolase, EC 3.5.4.16
   7,8-dihydroneopterin 3-triphosphate(4-) + H2O => 2,5-Diamino-6-(5-triphosphoryl-3,4-trihydroxy-2-oxopentyl)- amino-4-oxopyrimidine  (cytoplasm)
   Genes: HMPREF2086_RS07460
   MetaNetX MNXR74304